# Secondary metabolism > phenolics > flavonoid biosynthesis > chalcones > chalcone synthase activity > chalcone synthase (CHS)

Organism: Secale cereale
Source: MapMan bin assignment (PLAZA 5.0)

Genes assigned to this bin (13):
- GWHGASIY000252
- GWHGASIY000256
- GWHGASIY012114
- GWHGASIY023544
- GWHGASIY023546
- GWHGASIY023556
- GWHGASIY034643
- GWHGASIY034998
- GWHGASIY041689
- GWHGASIY041690
- GWHGASIY041691
- GWHGASIY041781
- GWHGASIY041782

Identifier: 9.2.2.2.1.1
Parent bin: Secondary metabolism > phenolics > flavonoid biosynthesis > chalcones > chalcone synthase activity
